Organism: Pisum sativum
Source: MapMan bin assignment (PLAZA 5.0)

Genes assigned to this bin (14):
Psat4g052440, Psat4g164960, Psat4g097040, Psat4g171680, Psat5g203400, Psat0s3111g0040, Psat5g053600, Psat7g021840, Psat4g180000, Psat4g131080, Psat4g057200, Psat4g212840, Psat7g030760, Psat7g030840

MapMan bin: Protein homeostasis > ubiquitin-proteasome system > ubiquitin-fold protein conjugation > ubiquitin conjugation (ubiquitylation) > ubiquitin-conjugating E2 protein (UBC)
Identifier: 19.2.2.1.3
Parent bin: Protein homeostasis > ubiquitin-proteasome system > ubiquitin-fold protein conjugation > ubiquitin conjugation (ubiquitylation)
